A KEGG organism pathway
Organism: Colletotrichum higginsianum (Eukaryotes > Fungi > Ascomycetes > Sordariomycetes)
Projected from a reference pathway through KEGG orthologs, so not all of it need apply to this organism.

Reaction sequence 1 (genes listed for only part of it):
1. 5-Phospho-alpha-D-ribose 1-diphosphate + L-Glutamine => 5-Phosphoribosylamine. 5-Phosphoribosylamine + Diphosphate + L-Glutamate <=> L-Glutamine + 5-Phospho-alpha-D-ribose 1-diphosphate + H2O (R01072, EC 2.4.2.14). Catalysed by amidophosphoribosyltransferase: CH63R_08776.
2. 5-Phosphoribosylamine => 5'-Phosphoribosylglycinamide. ATP + 5-Phosphoribosylamine + Glycine <=> ADP + Orthophosphate + 5'-Phosphoribosylglycinamide (R04144, EC 6.3.4.13). Catalysed by phosphoribosylamine--glycine ligase / phosphoribosylformylglycinamidine cyclo-ligase: CH63R_02593, CH63R_10926.
3. 5'-Phosphoribosylglycinamide => 5'-Phosphoribosyl-N-formylglycinamide. 10-Formyltetrahydrofolate + 5'-Phosphoribosylglycinamide <=> Tetrahydrofolate + 5'-Phosphoribosyl-N-formylglycinamide (R04325, EC 2.1.2.2). Catalysed by phosphoribosylglycinamide formyltransferase: CH63R_11816.
4. 5'-Phosphoribosyl-N-formylglycinamide => 2-(Formamido)-N1-(5'-phosphoribosyl)acetamidine. ATP + 5'-Phosphoribosyl-N-formylglycinamide + L-Glutamine + H2O <=> ADP + Orthophosphate + 2-(Formamido)-N1-(5'-phosphoribosyl)acetamidine + L-Glutamate (R04463, EC 6.3.5.3). Catalysed by phosphoribosylformylglycinamidine synthase: CH63R_04198.
5. 2-(Formamido)-N1-(5'-phosphoribosyl)acetamidine => Aminoimidazole ribotide. ATP + 2-(Formamido)-N1-(5'-phosphoribosyl)acetamidine <=> ADP + Orthophosphate + Aminoimidazole ribotide (R04208, EC 6.3.3.1). Catalysed by phosphoribosylamine--glycine ligase / phosphoribosylformylglycinamidine cyclo-ligase: CH63R_02593, CH63R_10926.
6. Aminoimidazole ribotide => 5-Carboxyamino-1-(5-phospho-D-ribosyl)imidazole. Reaction R07404. No gene is listed for this step.
7. 5-Carboxyamino-1-(5-phospho-D-ribosyl)imidazole <=> 1-(5-Phospho-D-ribosyl)-5-amino-4-imidazolecarboxylate. Reaction R07405. No gene is listed for this step.
* Alternative to steps 6-7: Aminoimidazole ribotide <=> 1-(5-Phospho-D-ribosyl)-5-amino-4-imidazolecarboxylate. 1-(5-Phospho-D-ribosyl)-5-amino-4-imidazolecarboxylate <=> Aminoimidazole ribotide + CO2 (R04209, EC 4.1.1.21). Catalysed by phosphoribosylaminoimidazole carboxylase: CH63R_00671.
8. 1-(5-Phospho-D-ribosyl)-5-amino-4-imidazolecarboxylate <=> 1-(5'-Phosphoribosyl)-5-amino-4-(N-succinocarboxamide)-imidazole. ATP + 1-(5-Phospho-D-ribosyl)-5-amino-4-imidazolecarboxylate + L-Aspartate <=> ADP + Orthophosphate + 1-(5'-Phosphoribosyl)-5-amino-4-(N-succinocarboxamide)-imidazole (R04591, EC 6.3.2.6). Catalysed by phosphoribosylaminoimidazole-succinocarboxamide synthase: CH63R_07216.
9. 1-(5'-Phosphoribosyl)-5-amino-4-(N-succinocarboxamide)-imidazole <=> 1-(5'-Phosphoribosyl)-5-amino-4-imidazolecarboxamide. 1-(5'-Phosphoribosyl)-5-amino-4-(N-succinocarboxamide)-imidazole <=> Fumarate + 1-(5'-Phosphoribosyl)-5-amino-4-imidazolecarboxamide (R04559, EC 4.3.2.2). Catalysed by adenylosuccinate lyase: CH63R_08275.
10. 1-(5'-Phosphoribosyl)-5-amino-4-imidazolecarboxamide => 1-(5'-Phosphoribosyl)-5-formamido-4-imidazolecarboxamide. 10-Formyltetrahydrofolate + 1-(5'-Phosphoribosyl)-5-amino-4-imidazolecarboxamide <=> Tetrahydrofolate + 1-(5'-Phosphoribosyl)-5-formamido-4-imidazolecarboxamide (R04560, EC 2.1.2.3). Catalysed by phosphoribosylaminoimidazolecarboxamide formyltransferase / IMP cyclohydrolase: CH63R_00530.
11. 1-(5'-Phosphoribosyl)-5-formamido-4-imidazolecarboxamide <=> IMP. IMP + H2O <=> 1-(5'-Phosphoribosyl)-5-formamido-4-imidazolecarboxamide (R01127, EC 3.5.4.10). Catalysed by phosphoribosylaminoimidazolecarboxamide formyltransferase / IMP cyclohydrolase: CH63R_00530.

Reaction sequence 2:
1. IMP => N6-(1,2-Dicarboxyethyl)-AMP. GTP + IMP + L-Aspartate <=> GDP + Orthophosphate + N6-(1,2-Dicarboxyethyl)-AMP (R01135, EC 6.3.4.4). Catalysed by adenylosuccinate synthase: CH63R_05056.
2. N6-(1,2-Dicarboxyethyl)-AMP => AMP. N6-(1,2-Dicarboxyethyl)-AMP <=> Fumarate + AMP (R01083, EC 4.3.2.2). Catalysed by adenylosuccinate lyase: CH63R_08275.
3. AMP <=> ADP. ATP + AMP <=> 2 ADP (R00127, EC 2.7.4.3). Catalysed by adenylate kinase: CH63R_12709; adenylate kinase: CH63R_04484. Alternatively: Nucleoside triphosphate + AMP <=> NDP + ADP (R00333, EC 2.7.4.10). Catalysed by nucleoside-triphosphate--adenylate kinase: CH63R_05936.
4. ADP <=> ATP. ATP + NDP <=> ADP + Nucleoside triphosphate (R00331, EC 2.7.4.6). Catalysed by nucleoside-diphosphate kinase: CH63R_03869.

Reaction sequence 3:
1. ADP => dADP. dADP + Thioredoxin disulfide + H2O <=> Thioredoxin + ADP (R02017, EC 1.17.4.1). Catalysed by ribonucleoside-diphosphate reductase subunit M1: CH63R_12886; ribonucleoside-diphosphate reductase subunit M2: CH63R_02547.
2. dADP <=> dATP. ATP + dADP <=> ADP + dATP (R01137, EC 2.7.4.6). Catalysed by nucleoside-diphosphate kinase: CH63R_03869.
3. New starting compound: GDP => dGDP. dGDP + Thioredoxin disulfide + H2O <=> GDP + Thioredoxin (R02019, EC 1.17.4.1). Catalysed by ribonucleoside-diphosphate reductase subunit M1: CH63R_12886; ribonucleoside-diphosphate reductase subunit M2: CH63R_02547.
4. dGDP <=> dGTP. ATP + dGDP <=> ADP + dGTP (R01857, EC 2.7.4.6). Catalysed by nucleoside-diphosphate kinase: CH63R_03869.
5. New starting compound: CDP => dCDP. dCDP + Thioredoxin disulfide + H2O <=> Thioredoxin + CDP (R02024, EC 1.17.4.1). Catalysed by ribonucleoside-diphosphate reductase subunit M1: CH63R_12886; ribonucleoside-diphosphate reductase subunit M2: CH63R_02547.
6. dCDP => dCTP. ATP + dCDP <=> ADP + dCTP (R02326, EC 2.7.4.6). Catalysed by nucleoside-diphosphate kinase: CH63R_03869.
7. New starting compound: UDP => dUDP. dUDP + Thioredoxin disulfide + H2O <=> Thioredoxin + UDP (R02018, EC 1.17.4.1). Catalysed by ribonucleoside-diphosphate reductase subunit M1: CH63R_12886; ribonucleoside-diphosphate reductase subunit M2: CH63R_02547.
8. dUDP => dUTP. ATP + dUDP <=> ADP + dUTP (R02331, EC 2.7.4.6). Catalysed by nucleoside-diphosphate kinase: CH63R_03869.

Reaction sequence 4 (genes listed for only part of it):
1. AMP => IMP. AMP + H2O <=> IMP + Ammonia (R00181, EC 3.5.4.6). Catalysed by AMP deaminase: CH63R_11870.
2. IMP => Inosine. IMP + H2O <=> Inosine + Orthophosphate (R01126, EC 3.1.3.99, 3.1.3.-). Catalysed by IMP and pyridine-specific 5'-nucleotidase: CH63R_09956.
3. From the substrate of step 1: AMP => Adenosine. Reaction R00183. No gene is listed for this step.
4. Adenosine => Inosine. Adenosine + H2O <=> Inosine + Ammonia (R01560, EC 3.5.4.4). Catalysed by adenosine deaminase: CH63R_13926; adenosine deaminase CECR1: CH63R_08123, CH63R_08889.
5. Inosine <=> Hypoxanthine. Reaction R01863. No gene is listed for this step.
6. Hypoxanthine => Xanthine. Hypoxanthine + NAD+ + H2O <=> Xanthine + NADH + H+ (R01768, EC 1.17.1.4). Catalysed by xanthine dehydrogenase/oxidase: CH63R_10755. Alternatively: Hypoxanthine + Oxygen + H2O <=> Xanthine + Hydrogen peroxide (R01769, EC 1.17.3.2). Catalysed by xanthine dehydrogenase/oxidase: CH63R_10755.
7. Xanthine => Urate. Xanthine + NAD+ + H2O <=> Urate + NADH + H+ (R02103, EC 1.17.1.4). Catalysed by xanthine dehydrogenase/oxidase: CH63R_10755. Alternatively: Xanthine + H2O + Oxygen <=> Urate + Hydrogen peroxide (R02107, EC 1.17.3.2). Catalysed by xanthine dehydrogenase/oxidase: CH63R_10755.

Reaction sequence 5 (genes listed for only part of it):
1. Xanthine => Urate. Reaction R02103 (CH63R_10755), as in step 7 of reaction sequence 4. Alternatively: Reaction R02107 (CH63R_10755), as in step 7 of reaction sequence 4.
2. Urate => 5-Hydroxyisourate. Urate + Oxygen + H2O <=> 5-Hydroxyisourate + Hydrogen peroxide (R02106, EC 1.7.3.3). Catalysed by urate oxidase: CH63R_01989.
3. 5-Hydroxyisourate => 5-Hydroxy-2-oxo-4-ureido-2,5-dihydro-1H-imidazole-5-carboxylate. 5-Hydroxyisourate + H2O <=> 5-Hydroxy-2-oxo-4-ureido-2,5-dihydro-1H-imidazole-5-carboxylate (R06601, EC 3.5.2.17). Catalysed by 5-hydroxyisourate hydrolase: CH63R_09212.
4. 5-Hydroxy-2-oxo-4-ureido-2,5-dihydro-1H-imidazole-5-carboxylate => (S)-Allantoin. Reaction R06604. No gene is listed for this step.
5. (S)-Allantoin <=> Allantoate. (S)-Allantoin + H2O <=> Allantoate (R02425, EC 3.5.2.5). Catalysed by allantoinase: CH63R_12249.
6. Allantoate <=> Urea. Allantoate + H2O <=> (S)-Ureidoglycolate + Urea (R02422, EC 3.5.3.4). Catalysed by allantoicase: CH63R_12857.

Reaction sequence 6 (genes listed for only part of it):
1. IMP => Xanthosine 5'-phosphate. IMP + NAD+ + H2O <=> Xanthosine 5'-phosphate + NADH + H+ (R01130, EC 1.1.1.205). Catalysed by IMP dehydrogenase: CH63R_05972.
2. Xanthosine 5'-phosphate => GMP. Reaction R01230 or R01231. No gene is listed for this step.
3. GMP <=> GDP. ATP + GMP <=> ADP + GDP (R00332, EC 2.7.4.8). Catalysed by guanylate kinase: CH63R_10878.
4. GDP <=> GTP. ATP + GDP <=> ADP + GTP (R00330, EC 2.7.4.6). Catalysed by nucleoside-diphosphate kinase: CH63R_03869.

Further reactions:
* Guanine => Xanthine. Guanine + H2O <=> Xanthine + Ammonia (R01676, EC 3.5.4.3). Catalysed by guanine deaminase: CH63R_01704, CH63R_13999.
* D-Ribose 5-phosphate => 5-Phospho-alpha-D-ribose 1-diphosphate. ATP + D-Ribose 5-phosphate <=> AMP + 5-Phospho-alpha-D-ribose 1-diphosphate (R01049, EC 2.7.6.1). Catalysed by ribose-phosphate pyrophosphokinase: CH63R_04954, CH63R_10157, CH63R_10402.
* 1-(5'-Phosphoribosyl)-5-amino-4-imidazolecarboxamide <=> 5-Amino-4-imidazolecarboxyamide. 1-(5'-Phosphoribosyl)-5-amino-4-imidazolecarboxamide + Diphosphate <=> 5-Amino-4-imidazolecarboxyamide + 5-Phospho-alpha-D-ribose 1-diphosphate (R04378, EC 2.4.2.7). Catalysed by adenine phosphoribosyltransferase: CH63R_05799.
* dAMP <=> dADP. ATP + dAMP <=> ADP + dADP (R01547, EC 2.7.4.3). Catalysed by adenylate kinase: CH63R_12709; adenylate kinase: CH63R_04484.
* dAMP <=> Deoxyadenosine. dAMP + H2O <=> Deoxyadenosine + Orthophosphate (R02088, EC 3.1.3.89). Catalysed by 5'-deoxynucleotidase: CH63R_13481.
* Deoxyadenosine => Deoxyinosine. Deoxyadenosine + H2O <=> Deoxyinosine + Ammonia (R02556, EC 3.5.4.4). Catalysed by adenosine deaminase: CH63R_13926; adenosine deaminase CECR1: CH63R_08123, CH63R_08889.
* Adenine => 8-Hydroxyadenine. Adenine + NAD+ + H2O <=> 8-Hydroxyadenine + NADH + H+ (R12987, EC 1.17.1.4). Catalysed by xanthine dehydrogenase/oxidase: CH63R_10755.
* 8-Hydroxyadenine => 2,8-Dihydroxyadenine. 8-Hydroxyadenine + NAD+ + H2O <=> 2,8-Dihydroxyadenine + NADH + H+ (R12988, EC 1.17.1.4). Catalysed by xanthine dehydrogenase/oxidase: CH63R_10755.
* 8-Hydroxyadenine => 2,8-Dihydroxyadenine. 8-Hydroxyadenine + H2O + Oxygen <=> 2,8-Dihydroxyadenine + Hydrogen peroxide (R12990, EC 1.17.3.2). Catalysed by xanthine dehydrogenase/oxidase: CH63R_10755.
* Adenine => 8-Hydroxyadenine. Adenine + H2O + Oxygen <=> 8-Hydroxyadenine + Hydrogen peroxide (R12989, EC 1.17.3.2). Catalysed by xanthine dehydrogenase/oxidase: CH63R_10755.
* AMP <=> Adenine. AMP + Diphosphate <=> Adenine + 5-Phospho-alpha-D-ribose 1-diphosphate (R00190, EC 2.4.2.7). Catalysed by adenine phosphoribosyltransferase: CH63R_05799.
* Adenosine <=> AMP. ATP + Adenosine <=> ADP + AMP (R00185, EC 2.7.1.20). Catalysed by adenosine kinase: CH63R_02356.
* (S)-Ureidoglycolate <=> Urea + Glyoxylate. (S)-Ureidoglycolate <=> Glyoxylate + Urea (R00776, EC 4.3.2.3). Catalysed by ureidoglycolate lyase: CH63R_09256.
* Urea => HCO3- + Ammonia. Urea + 2 H2O <=> HCO3- + 2 Ammonia (R13420, EC 3.5.1.5). Catalysed by urease: CH63R_05785.
* ADP => AMP. ADP + H2O <=> AMP + Orthophosphate (R00122, EC 3.6.1.5). Catalysed by Golgi apyrase: CH63R_07703.
* ATP => ADP. ATP + H2O <=> ADP + Orthophosphate (R00086, EC 3.6.1.5). Catalysed by Golgi apyrase: CH63R_07703.
* ATP => 3',5'-Cyclic AMP. ATP <=> 3',5'-Cyclic AMP + Diphosphate (R00089, EC 4.6.1.1). Catalysed by adenylate cyclase: CH63R_00466.
* GDP => GMP. GDP + H2O <=> GMP + Orthophosphate (R00328, EC 3.6.1.5). Catalysed by Golgi apyrase: CH63R_07703.
* dGTP => dGMP. dGTP + H2O <=> dGMP + Diphosphate (R01855, EC 3.6.1.-). Catalysed by XTP/dITP diphosphohydrolase: CH63R_04485.
* dGMP <=> Deoxyguanosine. dGMP + H2O <=> Deoxyguanosine + Orthophosphate (R01968, EC 3.1.3.89). Catalysed by 5'-deoxynucleotidase: CH63R_13481.
* dGMP <=> dGDP. ATP + dGMP <=> ADP + dGDP (R02090, EC 2.7.4.8). Catalysed by guanylate kinase: CH63R_10878.
* N6-Succino-2-amino-2'-deoxyadenylate => dZMP. N6-Succino-2-amino-2'-deoxyadenylate <=> dZMP + Fumarate (R12851, EC 4.3.2.2). Catalysed by adenylosuccinate lyase: CH63R_08275.
* dZMP => dZDP. dZMP + ATP <=> dZDP + ADP (R12852, EC 2.7.4.8). Catalysed by guanylate kinase: CH63R_10878.
* dZDP => dZTP. dZDP + ATP <=> dZTP + ADP (R12853, EC 2.7.4.6). Catalysed by nucleoside-diphosphate kinase: CH63R_03869.
* GTP => GDP. GTP + H2O <=> GDP + Orthophosphate (R00335, EC 3.6.1.5). Catalysed by Golgi apyrase: CH63R_07703.
* Guanosine 3'-diphosphate 5'-triphosphate <=> Guanosine 3',5'-bis(diphosphate). Guanosine 3'-diphosphate 5'-triphosphate + H2O <=> Guanosine 3',5'-bis(diphosphate) + Orthophosphate (R03409, EC 3.6.1.11). Catalysed by exopolyphosphatase: CH63R_13818.
* GTP => 3',5'-Cyclic GMP. GTP <=> 3',5'-Cyclic GMP + Diphosphate (R00434, EC 4.6.1.1). Catalysed by adenylate cyclase: CH63R_00466.
* P1,P3-Bis(5'-adenosyl) triphosphate => ADP. P1,P3-Bis(5'-adenosyl) triphosphate + H2O <=> ADP + AMP (R00187, EC 3.6.1.29). Catalysed by bis(5'-adenosyl)-triphosphatase: CH63R_04859.
* ITP => IDP. ITP + H2O <=> IDP + Orthophosphate (R00719, EC 3.6.1.5). Catalysed by Golgi apyrase: CH63R_07703.
* IDP <=> ITP. ATP + IDP <=> ADP + ITP (R00722, EC 2.7.4.6). Catalysed by nucleoside-diphosphate kinase: CH63R_03869.
* ITP => IMP. ITP + H2O <=> IMP + Diphosphate (R00720, EC 3.6.1.66). Catalysed by XTP/dITP diphosphohydrolase: CH63R_04485.
* IDP => IMP. IDP + H2O <=> IMP + Orthophosphate (R00961, EC 3.6.1.5). Catalysed by Golgi apyrase: CH63R_07703.
* ADP-ribose => D-Ribose 5-phosphate. ADP-ribose + H2O <=> AMP + D-Ribose 5-phosphate (R01054, EC 3.6.1.13, 3.6.1.-). Catalysed by ADP-ribose diphosphatase: CH63R_07331.
* ADP-ribose => alpha-D-Ribose 1-phosphate. ADP-ribose + H2O <=> alpha-D-Ribose 1-phosphate + AMP (R01885, EC 3.6.1.21). Catalysed by ADP-sugar diphosphatase: CH63R_07330.
* alpha-D-Ribose 1-phosphate <=> D-Ribose 5-phosphate (R01057, EC 5.4.2.2). Catalysed by phosphoglucomutase: CH63R_11617.
* XTP => Xanthosine 5'-phosphate. XTP + H2O <=> Xanthosine 5'-phosphate + Diphosphate (R02720, EC 3.6.1.66). Catalysed by XTP/dITP diphosphohydrolase: CH63R_04485.
* dIDP <=> dITP. ATP + dIDP <=> ADP + dITP (R03530, EC 2.7.4.6). Catalysed by nucleoside-diphosphate kinase: CH63R_03869.
* dITP => 2'-Deoxyinosine 5'-phosphate. dITP + H2O <=> 2'-Deoxyinosine 5'-phosphate + Diphosphate (R03531, EC 3.6.1.66). Catalysed by XTP/dITP diphosphohydrolase: CH63R_04485.
* Sulfate => Adenylyl sulfate. ATP + Sulfate <=> Diphosphate + Adenylyl sulfate (R00529, EC 2.7.7.4). Catalysed by sulfate adenylyltransferase: CH63R_09979.
* Adenylyl sulfate => 3'-Phosphoadenylyl sulfate. ATP + Adenylyl sulfate <=> ADP + 3'-Phosphoadenylyl sulfate (R00509, EC 2.7.1.25). Catalysed by adenylylsulfate kinase: CH63R_01130.

Compounds on the reference map, across all species:
ATP; ADP; CO2; Ammonia; AMP; GDP; Glycine; DNA; GTP; RNA; Glyoxylate; 3'-Phosphoadenylyl sulfate; Adenosine 3',5'-bisphosphate; Sulfate; L-Glutamine; ITP; Urea; IDP; D-Ribose 5-phosphate; 5-Phospho-alpha-D-ribose 1-diphosphate; IMP; dATP; GMP; Adenine; Carbamoyl phosphate; dADP; Oxalate; Adenosine; Adenylyl sulfate; Guanine; Hypoxanthine; dGTP; HCO3-; Inosine; ADP-ribose; Deoxyguanosine; dAMP; dGDP; dGMP; Urate; Xanthine; Guanosine; Allantoate; Deoxyadenosine; 3',5'-Cyclic AMP; (S)-Ureidoglycolate; alpha-D-Ribose 1-phosphate; Xanthosine 5'-phosphate; XTP; Oxalureate; 3',5'-Cyclic GMP; Guanosine 3',5'-bis(diphosphate); P1,P4-Bis(5'-adenosyl)tetraphosphate; P1,P4-Bis(5'-guanosyl) tetraphosphate; dIDP; dITP; 3'-AMP; Oxamate; Xanthosine; (S)-Ureidoglycine; (R)(-)-Allantoin; (S)-Allantoin; 2',3'-Cyclic AMP; N-Formiminoglycine; 5-Phosphoribosylamine; Aminoimidazole ribotide; Adenosine tetraphosphate; Inosine 5'-tetraphosphate; N6-(1,2-Dicarboxyethyl)-AMP; 5'-Phosphoribosylglycinamide; 5-Amino-4-imidazolecarboxyamide; 5'-Phosphoribosyl-N-formylglycinamide; P1,P4-Bis(5'-xanthosyl) tetraphosphate; Guanosine 3'-diphosphate 5'-triphosphate; 2-(Formamido)-N1-(5'-phosphoribosyl)acetamidine; 1-(5'-Phosphoribosyl)-5-amino-4-imidazolecarboxamide; 1-(5'-Phosphoribosyl)-5-formamido-4-imidazolecarboxamide; 1-(5-Phospho-D-ribosyl)-5-amino-4-imidazolecarboxylate; 1-(5'-Phosphoribosyl)-5-amino-4-(N-succinocarboxamide)-imidazole; 5-Aminoimidazole; Deoxyinosine; Urate-3-ribonucleoside; 5-Ureido-4-imidazole carboxylate; 5-Amino-4-imidazole carboxylate; Acetyl adenylate; Guanosine 3'-phosphate; 2',3'-Cyclic GMP; Imidazolone; 2'-Deoxyinosine 5'-phosphate; P1,P3-Bis(5'-adenosyl) triphosphate; 5'-Benzoylphosphoadenosine; 5'-Butyrylphosphoinosine; 5-Hydroxyisourate; 5-Hydroxy-2-oxo-4-ureido-2,5-dihydro-1H-imidazole-5-carboxylate; 5-Carboxyamino-1-(5-phospho-D-ribosyl)imidazole; N6-Succino-2-amino-2'-deoxyadenylate; dZMP; dZDP; dZTP; 8-Hydroxyadenine; 2,8-Dihydroxyadenine

Name of this pathway: Purine metabolism - Colletotrichum higginsianum
KEGG pathway chig00230
Class: Metabolism > Nucleotide metabolism

Modules complete in this genome:
* De novo purine biosynthesis, PRPP + glutamine => IMP (M00048)
* Adenine ribonucleotide biosynthesis, IMP => ADP,ATP (M00049)
* Deoxyribonucleotide biosynthesis, ADP/GDP/CDP/UDP => dATP/dGTP/dCTP/dUTP (M00053)
* PRPP biosynthesis, ribose-5P => PRPP (M00005)

Related pathways:
* Pentose phosphate pathway; Arginine biosynthesis; Alanine, aspartate and glutamate metabolism; Glycine, serine and threonine metabolism; Histidine metabolism; Glyoxylate and dicarboxylate metabolism; Thiamine metabolism; Riboflavin metabolism; Folate biosynthesis
